Hydroxycinnamic acid serotonin amides biosynthesis

Organism: Vitis vinifera
Source: Plant Reactome R-VVN-1119344; GO: obsolete serotonin biosynthetic process from L-tryptophan (GO:0006587)

Inferred computationally, by protein orthology, from the curated rice pathway; names of forms and residue numbers follow that pathway's proteins.

Parent pathway: Secondary metabolism

Steps:

1. Aromatic-L-amino-acid decarboxylase
L-Trp → CO2 + tryptamine
Location: cytosol
Catalysed by: Tryptophan decarboxylase, aromatic-L-amino-acid decarboxylase activity (EC 4.1.1.28)
Where:
  L-Trp = L-tryptophan zwitterion
  Tryptophan decarboxylase = any of Homologues of Tryptophan decarboxylase (LOC_OS05G43510.1), Homologues of Tryptophan decarboxylase (LOC_OS10G26110.1), Vitvi07g00696
  Homologues of Tryptophan decarboxylase (LOC_OS05G43510.1) = any of Vitvi10g00870, Vitvi10g00873
  Homologues of Tryptophan decarboxylase (LOC_OS10G26110.1) = any of Vitvi04g01061, Vitvi04g01057, Vitvi04g01056
Leads on, in another pathway, to: Strictosidine synthase (in Secologanin and strictosidine biosynthesis); tryptamine+H2O+O2->ammonia+indole acetaldehyde+H2O2 (in IAA biosynthesis I); tryptamine+O2+NADPH->N-hydroxyl-tryptamine+H2O+NADP+ (in IAA biosynthesis I)

Members (6): Vitvi04g01056, Vitvi04g01057, Vitvi04g01061, Vitvi07g00696, Vitvi10g00870, Vitvi10g00873